Pathway: Apoptosis - Bos taurus (cow)
KEGG pathway bta04210
Organism: Bos taurus (cow) (Eukaryotes > Animals > Mammals > Artiodactyla)
The steps and any description are KEGG's general ones. This genome's genes are matched to them by orthology.
Class: Cellular Processes > Cell growth and death

Apoptosis is a genetically programmed process for the elimination of damaged or redundant cells by activation of caspases (aspartate-specific cysteine proteases). The onset of apoptosis is controlled by numerous interrelating processes. The 'extrinsic' pathway involves stimulation of members of the tumor necrosis factor (TNF) receptor subfamily, such as TNFRI, CD95/Fas or TRAILR (death receptors), located at the cell surface, by their specific ligands, such as TNF-alpha, FasL or TRAIL, respectively. The 'intrinsic' pathway is activated mainly by non-receptor stimuli, such as DNA damage, ER stress, metabolic stress, UV radiation or growth-factor deprivation. The central event in the 'intrinsic' pathway is the mitochondrial outer membrane permeabilization (MOMP), which leads to the release of cytochrome c. These two pathways converge at the level of effector caspases, such as caspase-3 and caspase-7. The third major pathway is initiated by the constituents of cytotoxic granules (e.g. Perforin and Granzyme B) that are released by CTLs (cytotoxic T-cells) and NK (natural killer) cells. Granzyme B, similarly to the caspases, cleaves its substrates after aspartic acid residues, suggesting that this protease has the ability to activate members of the caspase family directly. It is the balance between the pro-apoptotic and anti-apoptotic signals that eventually determines whether cells will undergo apoptosis, survive or proliferate. TNF family of ligands activates anti-apoptotic or cell-survival signals as well as apoptotic signals. NGF and Interleukin-3 promotes the survival, proliferation and differentiation of neurons or hematopoietic cells, respectively. Withdrawal of these growth factors leads to cell death, as described above.

Interactions and regulation (reference wiring, genes placed by orthology):
Key: -> activation, -| inhibition, => induced expression, =| repressed expression, --- binding, -+- dissociation, ..> indirect effect, -/- lost interaction, ... state change.
TNFSF10 -> 784541 [TNFRSF10A_B]/104968444 [TNFRSF10A_B]
784541 [TNFRSF10A_B]/104968444 [TNFRSF10A_B] -> FADD
FADD -> CASP8; 100848685 [CASP10]
100848685 [CASP10] -> BID
CASP8 -> CASP6; CASP3; CASP7; BID
CASP6 -| LMNA/LMNB2/LMNB1; ACTG1/ACTB
CASP7 -| PARP1 group (PARP1, PARP2, PARP4, PARP3); ACTG1/ACTB
CASP3 -| SPTA1/SPTAN1; PARP1 group; DFFA; ACTG1/ACTB
FASLG -> FAS
FAS -> FADD; DAXX
DAXX -> MAP3K5
MAP3K5 -> MAPK8/MAPK9/MAPK10 (phosphorylation)
MAPK8/MAPK9/MAPK10 -| BCL2L1; BCL2 (phosphorylation)
MAPK8/MAPK9/MAPK10 -> BID
MAPK8/MAPK9/MAPK10 -> BAD; JUN; FOS (phosphorylation)
BAD -| BCL2
BCL2 -| BAX; BAK1
BCL2L1 -| BAX; BAK1
FOS => TP53; FAS; FASLG; BCL2L11; HRK
JUN => TP53; FAS; FASLG; BCL2L11; HRK
CFLAR -| CASP8; 100848685 [CASP10]
the complex of TRAF2 + ERN1 -> MAP3K5
EIF2AK3 phosphorylates EIF2S1
EIF2S1 -> ATF4
ATF4 => DDIT3
DDIT3 -| BCL2L1; BCL2 (indirect effect)
Calcium cation -> CAPN1/CAPN2
GZMB group (GZMB, 505326 [GZMB], 508858 [GZMB], 786126 [GZMB]) -| TUBA1A group (TUBA1A, TUBA1C, TUBA3E, TUBA1D, TUBA8, TUBA4A, TUBA1B, 782966 [TUBA], 100141266 [TUBA], 100295712 [TUBA], 112443216 [TUBA]); MCL1; LMNA/LMNB2/LMNB1; PARP1 group; DFFA
GZMB group -> CASP3; CASP7; CASP8; BID
TNF -> TNFRSF1A
TNFRSF1A -> the complex of FADD + TRADD; the complex of TRAF2 + RIPK1 + TRADD
the complex of FADD + TRADD -> CASP8; 100848685 [CASP10]
TRAF2 -> DAB2IP; MAP3K14
DAB2IP -> MAP3K5
MAP3K14 -> CHUK/IKBKB/IKBKG (phosphorylation)
CHUK/IKBKB/IKBKG phosphorylates NFKBIA
NFKBIA -+- NFKB1/RELA
NFKB1/RELA => PTPN13; CFLAR; BIRC2 group (BIRC2, BIRC3, XIAP, BIRC5); GADD45G/GADD45B/GADD45A; TRAF1/TRAF2; BCL2L1; BCL2A1
the complex of CASP2 + PIDD1 -> BID
CTSB group (CTSB, CTSC, CTSD, CTSF, CTSH, CTSK, CTSV, CTSL, CTSO, CTSS, CTSW, CTSZ) -| BCL2L1; BCL2; BIRC2 group
CTSB group -> BID
BIRC2 group -| CASP9; CASP3; CASP7
CASP9 -| PARP1 group
CASP9 -> CASP6; CASP3; CASP7
MCL1 -| BCL2L11
BCL2L11 -| BCL2L1; BCL2
BCL2L11 -> BAX
DIABLO -| BIRC2 group
SEPTIN4 -| BIRC2 group
HTRA2 -| BIRC2 group
ATM -> TP53 (phosphorylation)
TP53 => BAK1; BAX; PIDD1; BID; APAF1; FAS; 784541 [TNFRSF10A_B]/104968444 [TNFRSF10A_B]; BBC3; PMAIP1
PMAIP1 -| BCL2; BCL2L1
BBC3 -| BCL2; BCL2L1
CYCS/CYCT/100847700 [CYC] -> CASP9
CYCS/CYCT/100847700 [CYC] --- APAF1
APAF1 -> CASP9
NGF -> NTRK1
NTRK1 -> PIK3CA group (PIK3CA, PIK3CB, PIK3CD, PIK3R2, PIK3R3, PIK3R1); HRAS group (HRAS, KRAS, NRAS, 100847184 [HRAS]) (indirect effect)
HRAS group -> RAF1
RAF1 -> MAP2K1/MAP2K2 (phosphorylation)
MAP2K1/MAP2K2 -> MAPK1/MAPK3 (phosphorylation)
MAPK1/MAPK3 => BCL2 (indirect effect)
PIK3CA group -> Phosphatidylinositol-3,4,5-trisphosphate
Phosphatidylinositol-3,4,5-trisphosphate -> PDPK1
PDPK1 -> AKT2/AKT1/AKT3 (phosphorylation)
AKT2/AKT1/AKT3 -| BAD (phosphorylation)
AKT2/AKT1/AKT3 -> CHUK/IKBKB/IKBKG (phosphorylation)
IL3 -> IL3RA/CSF2RB
IL3RA/CSF2RB -> HRAS group
IL3RA/CSF2RB -> PIK3CA group (indirect effect)

Genes:
TNFSF10 (507215): tumor necrosis factor ligand superfamily member 10 [K04721]
784541: tumor necrosis factor receptor superfamily member 10A isoform X1 [K04722]
104968444: tumor necrosis factor receptor superfamily member 10C [K04722]
FASLG (407111): tumor necrosis factor ligand superfamily member 6 [K04389]
FAS (282488): tumor necrosis factor receptor superfamily member 6 precursor [K04390]
FADD (493720): FAS-associated death domain protein [K02373]
TNF (280943): tumor necrosis factor [K03156]
TNFRSF1A (282527): tumor necrosis factor receptor superfamily member 1A precursor [K03158]
TRADD (504707): tumor necrosis factor receptor type 1-associated DEATH domain protein [K03171]
CFLAR (497199): CASP8 and FADD-like apoptosis regulator [K04724]
CASP8 (507481): caspase-8 [K04398; EC 3.4.22.61]
100848685: caspase-10 [K04400; EC 3.4.22.63]
CASP6 (538409): caspase-6 [K04396; EC 3.4.22.59]
CASP3 (408016): caspase-3 [K02187; EC 3.4.22.56]
CASP7 (526279): caspase-7 [K04397; EC 3.4.22.60]
BID (510373): BH3-interacting domain death agonist [K04726]
BAX (280730): apoptosis regulator BAX [K02159]
BAK1 (514090): bcl-2 homologous antagonist/killer [K14021]
DIABLO (493999): diablo homolog, mitochondrial [K10522]
SEPTIN4 (538801): septin-4 [K16943]
HTRA2 (523039): serine protease HTRA2, mitochondrial precursor [K08669; EC 3.4.21.108]
CYCS (510767): cytochrome c [K08738]
CYCT (781996): cytochrome c 2 [K08738]
100847700: cytochrome c [K08738]
APAF1 (537782): apoptotic protease-activating factor 1 [K02084]
CASP9 (100140945): caspase-9 [K04399; EC 3.4.22.62]
PRF1 (369025): perforin-1 precursor [K07818]
GZMB (508646): granzyme B [K01353; EC 3.4.21.79]
GZMB (281731): duodenase-1 precursor [K01353; EC 3.4.21.79]
505326: mast cell protease 1A [K01353; EC 3.4.21.79]
508858: duodenase-1 [K01353; EC 3.4.21.79]
786126: duodenase-1 [K01353; EC 3.4.21.79]
TUBA1A (404053): tubulin alpha-1B chain [K07374]
TUBA1C (504244): tubulin alpha-1C chain [K07374]
TUBA3E (534900): tubulin alpha-3 chain [K07374]
TUBA1D (535605): tubulin alpha-1D chain [K07374]
TUBA8 (768036): tubulin alpha-8 chain [K07374]
TUBA4A (777775): tubulin alpha-4A chain [K07374]
782966: tubulin alpha-1 chain [K07374]
100141266: tubulin alpha-1C chain [K07374]
TUBA1B (539882): tubulin alpha-1B chain [K07374]
100295712: tubulin alpha-3 chain isoform X1 [K07374]
112443216: tubulin alpha-1C chain [K07374]
MCL1 (788087): induced myeloid leukemia cell differentiation protein Mcl-1 [K02539]
ACTG1 (404122): actin, cytoplasmic 2 [K05692]
ACTB (280979): actin, cytoplasmic 1 [K05692]
SPTA1 (505122): spectrin alpha chain, erythrocytic 1 [K06114]
SPTAN1 (540108): spectrin alpha chain, non-erythrocytic 1 [K06114]
LMNA (404144): lamin [K12641]
LMNB2 (516326): lamin-B2 [K07611]
LMNB1 (540643): lamin-B1 [K07611]
PARP1 (286764): poly [ADP-ribose] polymerase 1 [K24070; EC 2.4.2.30]
PARP4 (615359): poly [ADP-ribose] polymerase 4 [K10798; EC 2.4.2.-]
PARP2 (505828): poly [ADP-ribose] polymerase 2 [K10798, K28005; EC 2.4.2.-, 2.4.2.30]
PARP3 (507426): LOW QUALITY PROTEIN: poly [ADP-ribose] polymerase 3 [K10798; EC 2.4.2.-]
DFFA (507981): DNA fragmentation factor subunit alpha [K02310]
DFFB (512730): DNA fragmentation factor subunit beta [K02311; EC 3.-.-.-]
ENDOG (327707): endonuclease G, mitochondrial precursor [K01173]
AIFM1 (535714): apoptosis-inducing factor 1, mitochondrial [K04727; EC 1.-.-.-]
ERN1 (112442685): serine/threonine-protein kinase/endoribonuclease IRE1 isoform X2 [K08852; EC 2.7.11.1, 3.1.26.-]
TRAF2 (512355): TNF receptor-associated factor 2 [K03173; EC 2.3.2.27]
ITPR1 (317697): inositol 1,4,5-trisphosphate receptor type 1 [K04958]
ITPR2 (281878): inositol 1,4,5-trisphosphate receptor type 2 [K04959]
ITPR3 (281879): inositol 1,4,5-trisphosphate receptor type 3 [K04960]
CAPN1 (281661): calpain-1 catalytic subunit [K01367; EC 3.4.22.52]
CAPN2 (281662): calpain-2 catalytic subunit [K03853; EC 3.4.22.53]
EIF2AK3 (535820): eukaryotic translation initiation factor 2-alpha kinase 3 precursor [K08860; EC 2.7.11.1]
EIF2S1 (327694): eukaryotic translation initiation factor 2 subunit 1 [K03237]
ATF4 (509107): cyclic AMP-dependent transcription factor ATF-4 [K04374]
DDIT3 (777788): DNA damage-inducible transcript 3 protein [K04452]
CTSB (281105): cathepsin B precursor [K01363; EC 3.4.22.1]
CTSC (352958): dipeptidyl peptidase 1 precursor [K01275; EC 3.4.14.1]
CTSD (282883): cathepsin D precursor [K01379; EC 3.4.23.5]
CTSF (509715): cathepsin F precursor [K01373; EC 3.4.22.41]
CTSH (510524): pro-cathepsin H precursor [K01366; EC 3.4.22.16]
CTSK (513038): cathepsin K precursor [K01371; EC 3.4.22.38]
CTSV (281108): cathepsin L2 precursor [K01365; EC 3.4.22.15]
CTSL (515200): procathepsin L precursor [K01365; EC 3.4.22.15]
CTSO (616804): cathepsin O [K01374; EC 3.4.22.42]
CTSS (327711): cathepsin S precursor [K01368; EC 3.4.22.27]
CTSW (510967): cathepsin W precursor [K08569; EC 3.4.22.-]
CTSZ (404187): cathepsin Z precursor [K08568; EC 3.4.18.1]
BIRC2 (539314): baculoviral IAP repeat-containing protein 2 isoform X2 [K16060]
BIRC3 (514386): baculoviral IAP repeat-containing protein 3 [K16060]
XIAP (281647): E3 ubiquitin-protein ligase XIAP [K04725; EC 2.3.2.27]
BIRC5 (414925): baculoviral IAP repeat-containing protein 5 [K08731]
BCL2L11 (507390): bcl-2-like protein 11 [K16341]
BCL2L1 (282152): bcl-2-like protein 1 [K04570]
BCL2 (281020): apoptosis regulator Bcl-2 [K02161]
DAXX (504336): death domain-associated protein 6 [K02308]
RIPK1 (504727): receptor-interacting serine/threonine-protein kinase 1 [K02861; EC 2.7.11.1]
DAB2IP (541268): disabled homolog 2-interacting protein [K19901]
MAP3K5 (537380): mitogen-activated protein kinase kinase kinase 5 [K04426; EC 2.7.11.25]
MAPK8 (539941): mitogen-activated protein kinase 8 [K04440; EC 2.7.11.24]
MAPK9 (534125): mitogen-activated protein kinase 9 [K04440; EC 2.7.11.24]
MAPK10 (537631): mitogen-activated protein kinase 10 isoform 2 [K04440; EC 2.7.11.24]
BAD (615013): bcl2-associated agonist of cell death [K02158]
JUN (280831): transcription factor Jun [K04448]
FOS (280795): protein c-Fos [K04379]
TP53 (281542): cellular tumor antigen p53 [K04451]
HRK (787139): activator of apoptosis harakiri [K02512]
MAP3K14 (508367): mitogen-activated protein kinase kinase kinase 14 [K04466; EC 2.7.11.25]
CHUK (281073): inhibitor of nuclear factor kappa-B kinase subunit alpha [K04467; EC 2.7.11.10]
IKBKB (281854): inhibitor of nuclear factor kappa-B kinase subunit beta [K07209; EC 2.7.11.10]
IKBKG (281855): NF-kappa-B essential modulator [K07210]
NFKBIA (282291): NF-kappa-B inhibitor alpha [K04734]
NFKB1 (616115): nuclear factor NF-kappa-B p105 subunit [K02580]
RELA (508233): transcription factor p65 [K04735]
PTPN13 (282333): tyrosine-protein phosphatase non-receptor type 13 [K02374]
GADD45G (504939): growth arrest and DNA damage-inducible protein GADD45 gamma [K04402]
GADD45B (618405): growth arrest and DNA damage-inducible protein GADD45 beta [K04402]
GADD45A (505463): growth arrest and DNA damage-inducible protein GADD45 alpha [K04402]
TRAF1 (540944): TNF receptor-associated factor 1 [K03172]
BCL2A1 (282151): bcl-2-related protein A1 [K02162]
ATM (526824): serine-protein kinase ATM [K04728; EC 2.7.11.1]
PIDD1 (100137737): p53-induced death domain-containing protein 1 [K10130]
BBC3 (782359): bcl-2-binding component 3 isoform X3 [K10132]
PMAIP1 (100296226): phorbol-12-myristate-13-acetate-induced protein 1 [K10131]
CASP2 (531419): caspase-2 [K02186; EC 3.4.22.55]
NGF (281350): beta-nerve growth factor precursor [K02582]
NTRK1 (353111): high affinity nerve growth factor receptor isoform X1 [K03176; EC 2.7.10.1]
IL3 (280823): interleukin-3 precursor [K04736]
IL3RA (100299249): interleukin-3 receptor subunit alpha isoform X3 [K04737]
CSF2RB (528530): cytokine receptor common subunit beta precursor [K04738]
PIK3CA (282306): phosphatidylinositol 4,5-bisphosphate 3-kinase catalytic subunit alpha isoform [K00922; EC 2.7.1.153]
PIK3CB (517948): phosphatidylinositol 4,5-bisphosphate 3-kinase catalytic subunit beta isoform [K00922; EC 2.7.1.153]
PIK3CD (504531): phosphatidylinositol 4,5-bisphosphate 3-kinase catalytic subunit delta isoform [K00922; EC 2.7.1.153]
PIK3R2 (282308): phosphatidylinositol 3-kinase regulatory subunit beta [K02649]
PIK3R3 (286865): phosphatidylinositol 3-kinase regulatory subunit gamma [K02649]
PIK3R1 (282307): phosphatidylinositol 3-kinase regulatory subunit alpha [K02649]
PDPK1 (100138102): 3-phosphoinositide-dependent protein kinase 1 isoform X1 [K06276; EC 2.7.11.1]
AKT2 (534923): RAC-beta serine/threonine-protein kinase [K04456; EC 2.7.11.1]
AKT1 (280991): RAC-alpha serine/threonine-protein kinase [K04456; EC 2.7.11.1]
AKT3 (100137872): RAC-gamma serine/threonine-protein kinase [K04456; EC 2.7.11.1]
HRAS (100298939): GTPase HRas isoform 1 [K02833]
100847184: GTPase HRas-like [K02833]
KRAS (541140): GTPase KRas [K07827]
NRAS (506322): GTPase NRas [K07828]
RAF1 (521196): RAF proto-oncogene serine/threonine-protein kinase [K04366; EC 2.7.11.1]
MAP2K1 (533199): dual specificity mitogen-activated protein kinase kinase 1 [K04368; EC 2.7.12.2]
MAP2K2 (510434): dual specificity mitogen-activated protein kinase kinase 2 [K04369; EC 2.7.12.2]
MAPK1 (327672): mitogen-activated protein kinase 1 [K04371; EC 2.7.11.24]
MAPK3 (531391): mitogen-activated protein kinase 3 [K04371; EC 2.7.11.24]

Compounds on the reference map, across all species:
Hydrogen peroxide; Calcium cation; Sphingosine; Phosphatidylinositol-3,4,5-trisphosphate

Related pathways:
MAPK signaling pathway; Calcium signaling pathway; NF-kappa B signaling pathway; p53 signaling pathway; Protein processing in endoplasmic reticulum; PI3K-Akt signaling pathway; Natural killer cell mediated cytotoxicity; TNF signaling pathway

References:
Savitskaya MA and Onishchenko GE. Mechanisms of Apoptosis. Biochemistry (Mosc) 80:1393-417 (2015) doi:10.1134/S0006297915110012
Schleich K and Lavrik IN. Mathematical modeling of apoptosis. Cell Commun Signal 11:44 (2013) doi:10.1186/1478-811X-11-44
Lavrik I et al. Death receptor signaling. J Cell Sci 118:265-7 (2005) doi:10.1242/jcs.01610
Jin Z and El-Deiry WS. Overview of cell death signaling pathways. Cancer Biol Ther 4:139-63 (2005) doi:10.4161/cbt.4.2.1508
Benn SC and Woolf CJ. Adult neuron survival strategies--slamming on the brakes. Nat Rev Neurosci 5:686-700 (2004) doi:10.1038/nrn1477
Orrenius S et al. Regulation of cell death: the calcium-apoptosis link. Nat Rev Mol Cell Biol 4:552-65 (2003) doi:10.1038/nrm1150
Clarke P and Tyler KL. Apoptosis in animal models of virus-induced disease. Nat Rev Microbiol 7:144-55 (2009) doi:10.1038/nrmicro2071
Wen X et al. Caspase-mediated programmed cell death pathways as potential therapeutic targets in cancer. Cell Prolif 45:217-24 (2012) doi:10.1111/j.1365-2184.2012.00814.x
Shalini S et al. Old, new and emerging functions of caspases. Cell Death Differ 22:526-39 (2015) doi:10.1038/cdd.2014.216
Philchenkov A. Caspases: potential targets for regulating cell death. J Cell Mol Med 8:432-44 (2004) doi:10.1111/j.1582-4934.2004.tb00468.x
Stroh C and Schulze-Osthoff K. Death by a thousand cuts: an ever increasing list of caspase substrates. Cell Death Differ 5:997-1000 (1998) PMID:9894605
Safa AR. c-FLIP, a master anti-apoptotic regulator. Exp Oncol 34:176-84 (2012)
Jeong SY and Seol DW. The role of mitochondria in apoptosis. BMB Rep 41:11-22 (2008) doi:10.5483/bmbrep.2008.41.1.011
Parsons MJ and Green DR. Mitochondria in cell death. Essays Biochem 47:99-114 (2010) doi:10.1042/bse0470099
Strasser A. The role of BH3-only proteins in the immune system. Nat Rev Immunol 5:189-200 (2005) doi:10.1038/nri1568
Schonthal AH. Endoplasmic reticulum stress: its role in disease and novel prospects for therapy. Scientifica (Cairo) 2012:857516 (2012) doi:10.6064/2012/857516
Malhi H and Kaufman RJ. Endoplasmic reticulum stress in liver disease. J Hepatol 54:795-809 (2011) doi:10.1016/j.jhep.2010.11.005
Malhotra JD and Kaufman RJ. The endoplasmic reticulum and the unfolded protein response. Semin Cell Dev Biol 18:716-31 (2007) doi:10.1016/j.semcdb.2007.09.003
Wu J and Kaufman RJ. From acute ER stress to physiological roles of the Unfolded Protein Response. Cell Death Differ 13:374-84 (2006) doi:10.1038/sj.cdd.4401840
Repnik U et al. Lysosomes and lysosomal cathepsins in cell death. Biochim Biophys Acta 1824:22-33 (2012) doi:10.1016/j.bbapap.2011.08.016
Cesen MH et al. Lysosomal pathways to cell death and their therapeutic applications. Exp Cell Res 318:1245-51 (2012) doi:10.1016/j.yexcr.2012.03.005
Dashzeveg N and Yoshida K. Cell death decision by p53 via control of the mitochondrial membrane. Cancer Lett 367:108-12 (2015) doi:10.1016/j.canlet.2015.07.019
Bouchier-Hayes L and Green DR. Caspase-2: the orphan caspase. Cell Death Differ 19:51-7 (2012) doi:10.1038/cdd.2011.157
Baptiste-Okoh N et al. A role for caspase 2 and PIDD in the process of p53-mediated apoptosis. Proc Natl Acad Sci U S A 105:1937-42 (2008) doi:10.1073/pnas.0711800105
Aggarwal BB. Signalling pathways of the TNF superfamily: a double-edged sword. Nat Rev Immunol 3:745-56 (2003) doi:10.1038/nri1184
Steelman LS et al. JAK/STAT, Raf/MEK/ERK, PI3K/Akt and BCR-ABL in cell cycle progression and leukemogenesis. Leukemia 18:189-218 (2004) doi:10.1038/sj.leu.2403241
Dragovich T et al. Signal transduction pathways that regulate cell survival and cell death. Oncogene 17:3207-13 (1998) PMID:9916983
Sofroniew MV et al. Nerve growth factor signaling, neuroprotection, and neural repair. Annu Rev Neurosci 24:1217-81 (2001) doi:10.1146/annurev.neuro.24.1.1217
Kristiansen M and Ham J. Programmed cell death during neuronal development: the sympathetic neuron model. Cell Death Differ 21:1025-35 (2014) doi:10.1038/cdd.2014.47
Logue SE and Martin SJ. Caspase activation cascades in apoptosis. Biochem Soc Trans 36:1-9 (2008) doi:10.1042/BST0360001
Boivin WA et al. Intracellular versus extracellular granzyme B in immunity and disease: challenging the dogma. Lab Invest 89:1195-220 (2009) doi:10.1038/labinvest.2009.91
Cullen SP et al. Granzymes in cancer and immunity. Cell Death Differ 17:616-23 (2010) doi:10.1038/cdd.2009.206
